Pathway: Glycolysis / Gluconeogenesis - Rugositalea oryzae
KEGG pathway rhz00010
Organism: Rugositalea oryzae (Prokaryotes > Bacteria > Alphaproteobacteria > Rugositalea)
The steps and any description are KEGG's general ones. This genome's genes are matched to them by orthology.
Class: Metabolism > Carbohydrate metabolism

Glycolysis is the process of converting glucose into pyruvate and generating small amounts of ATP (energy) and NADH (reducing power). It is a central pathway that produces important precursor metabolites: six-carbon compounds of glucose-6P and fructose-6P and three-carbon compounds of glycerone-P, glyceraldehyde-3P, glycerate-3P, phosphoenolpyruvate, and pyruvate. Acetyl-CoA, another important precursor metabolite, is produced by oxidative decarboxylation of pyruvate. When the enzyme genes of this pathway are examined in completely sequenced genomes, the reaction steps of three-carbon compounds from glycerone-P to pyruvate form a conserved core module, which is found in almost all organisms and which sometimes contains operon structures in bacterial genomes. Gluconeogenesis is a synthesis pathway of glucose from noncarbohydrate precursors. It is essentially a reversal of glycolysis with minor variations of alternative paths.

[Gluconeogenesis, oxaloacetate => fructose-6P (module M00003, complete in this genome)]
1) Oxaloacetate => Phosphoenolpyruvate. ATP + Oxaloacetate <=> ADP + Phosphoenolpyruvate + CO2 (R00341, EC 4.1.1.49). Catalysed by phosphoenolpyruvate carboxykinase (ATP): RHPLAN_67530.
2) Phosphoenolpyruvate <=> 2-Phospho-D-glycerate. 2-Phospho-D-glycerate <=> Phosphoenolpyruvate + H2O (R00658, EC 4.2.1.11). Catalysed by enolase 1/2/3: RHPLAN_39480.
3) 2-Phospho-D-glycerate <=> 3-Phospho-D-glycerate (R01518, EC 5.4.2.12). Catalysed by 2,3-bisphosphoglycerate-independent phosphoglycerate mutase: RHPLAN_03030.
4) 3-Phospho-D-glycerate <=> 3-Phospho-D-glyceroyl phosphate. ATP + 3-Phospho-D-glycerate <=> ADP + 3-Phospho-D-glyceroyl phosphate (R01512, EC 2.7.2.3). Catalysed by phosphoglycerate kinase: RHPLAN_18410.
5) 3-Phospho-D-glyceroyl phosphate <=> D-Glyceraldehyde 3-phosphate. D-Glyceraldehyde 3-phosphate + Orthophosphate + NAD+ <=> 3-Phospho-D-glyceroyl phosphate + NADH + H+ (R01061, EC 1.2.1.12). Catalysed by glyceraldehyde 3-phosphate dehydrogenase (phosphorylating): RHPLAN_18420.
6) D-Glyceraldehyde 3-phosphate <=> Glycerone phosphate (R01015, EC 5.3.1.1). Catalysed by triosephosphate isomerase (TIM): RHPLAN_39320.
7) Glycerone phosphate + D-Glyceraldehyde 3-phosphate <=> D-Fructose 1,6-bisphosphate. D-Fructose 1,6-bisphosphate <=> Glycerone phosphate + D-Glyceraldehyde 3-phosphate (R01068, EC 4.1.2.13). Catalysed by fructose-bisphosphate aldolase, class I: RHPLAN_18400.
8) D-Fructose 1,6-bisphosphate => D-Fructose 6-phosphate. D-Fructose 1,6-bisphosphate + H2O <=> D-Fructose 6-phosphate + Orthophosphate (R00762, EC 3.1.3.11). Catalysed by fructose-1,6-bisphosphatase II / sedoheptulose-1,7-bisphosphatase: RHPLAN_33040.

[Pyruvate oxidation, pyruvate => acetyl-CoA (module M00307, complete in this genome)]
1) Pyruvate + Thiamin diphosphate => 2-(alpha-Hydroxyethyl)thiamine diphosphate. Pyruvate + Thiamin diphosphate <=> 2-(alpha-Hydroxyethyl)thiamine diphosphate + CO2 (R00014, EC 1.2.4.1, 4.1.1.1). Catalysed by pyruvate dehydrogenase E1 component subunit alpha: RHPLAN_39500; pyruvate dehydrogenase E1 component subunit beta: RHPLAN_39510; pyruvate dehydrogenase E1 component: RHPLAN_08410; pyruvate decarboxylase: RHPLAN_12660.
2) 2-(alpha-Hydroxyethyl)thiamine diphosphate + Enzyme N6-(lipoyl)lysine <=> [Dihydrolipoyllysine-residue acetyltransferase] S-acetyldihydrolipoyllysine + Thiamin diphosphate (R03270, EC 1.2.4.1). Catalysed by pyruvate dehydrogenase E1 component subunit alpha: RHPLAN_39500; pyruvate dehydrogenase E1 component subunit beta: RHPLAN_39510; pyruvate dehydrogenase E1 component: RHPLAN_08410.
3) [Dihydrolipoyllysine-residue acetyltransferase] S-acetyldihydrolipoyllysine <=> Acetyl-CoA + Enzyme N6-(dihydrolipoyl)lysine. Acetyl-CoA + Enzyme N6-(dihydrolipoyl)lysine <=> CoA + [Dihydrolipoyllysine-residue acetyltransferase] S-acetyldihydrolipoyllysine (R02569, EC 2.3.1.12). Catalysed by pyruvate dehydrogenase E2 component (dihydrolipoyllysine-residue acetyltransferase): RHPLAN_39530, RHPLAN_60630.
* Alternative to steps 1-3: Pyruvate => Acetyl-CoA. Pyruvate + CoA + NAD+ <=> Acetyl-CoA + CO2 + NADH + H+ (R00209, EC 1.2.1.104). Catalysed by pyruvate dehydrogenase E1 component subunit alpha: RHPLAN_39500; pyruvate dehydrogenase E1 component subunit beta: RHPLAN_39510; pyruvate dehydrogenase E1 component: RHPLAN_08410; dihydrolipoyl dehydrogenase: RHPLAN_05040, RHPLAN_39550; pyruvate dehydrogenase E2 component (dihydrolipoyllysine-residue acetyltransferase): RHPLAN_39530, RHPLAN_60630. Alternatively: 2 Reduced ferredoxin + Acetyl-CoA + CO2 + 2 H+ <=> 2 Oxidized ferredoxin + Pyruvate + CoA (R01196, EC 1.2.7.11). Catalysed by 2-oxoglutarate/2-oxoacid ferredoxin oxidoreductase subunit alpha: RHPLAN_41340; 2-oxoglutarate/2-oxoacid ferredoxin oxidoreductase subunit beta: RHPLAN_41350.
4) Enzyme N6-(dihydrolipoyl)lysine <=> Enzyme N6-(lipoyl)lysine. Enzyme N6-(dihydrolipoyl)lysine + NAD+ <=> Enzyme N6-(lipoyl)lysine + NADH + H+ (R07618, EC 1.8.1.4). Catalysed by dihydrolipoyl dehydrogenase: RHPLAN_05040, RHPLAN_39550.

[Glycolysis (Embden-Meyerhof pathway), glucose => pyruvate (module M00001, partly present)]
1) alpha-D-Glucose => alpha-D-Glucose 6-phosphate. Polyphosphate + alpha-D-Glucose <=> Polyphosphate + alpha-D-Glucose 6-phosphate (R02189, EC 2.7.1.63). Catalysed by polyphosphate glucokinase: RHPLAN_25780.
2) alpha-D-Glucose 6-phosphate <=> D-Fructose 6-phosphate (R13199, EC 5.3.1.9). Catalysed by glucose-6-phosphate isomerase: RHPLAN_15520; transaldolase / glucose-6-phosphate isomerase: RHPLAN_25730.
3) D-Fructose 6-phosphate => D-Fructose 1,6-bisphosphate. Reaction R00756 or R05805. No gene is listed for this step.
4) D-Fructose 1,6-bisphosphate <=> Glycerone phosphate + D-Glyceraldehyde 3-phosphate. Reaction R01068 (RHPLAN_18400), as in step 7 of module M00003.
5) Glycerone phosphate <=> D-Glyceraldehyde 3-phosphate. Reaction R01015 (RHPLAN_39320), as in step 6 of module M00003.
6) D-Glyceraldehyde 3-phosphate <=> 3-Phospho-D-glyceroyl phosphate. Reaction R01061 (RHPLAN_18420), as in step 5 of module M00003.
7) 3-Phospho-D-glyceroyl phosphate <=> 3-Phospho-D-glycerate. Reaction R01512 (RHPLAN_18410), as in step 4 of module M00003.
8) 3-Phospho-D-glycerate <=> 2-Phospho-D-glycerate. Reaction R01518 (RHPLAN_03030), as in step 3 of module M00003.
9) 2-Phospho-D-glycerate <=> Phosphoenolpyruvate. Reaction R00658 (RHPLAN_39480), as in step 2 of module M00003.
10) Phosphoenolpyruvate => Pyruvate. ATP + Pyruvate <=> ADP + Phosphoenolpyruvate (R00200, EC 2.7.1.40). Catalysed by pyruvate kinase: RHPLAN_17590.

[Further reactions]
* beta-D-Glucose => beta-D-Glucose 6-phosphate. Polyphosphate + beta-D-Glucose <=> Polyphosphate + beta-D-Glucose 6-phosphate (R02187, EC 2.7.1.63). Catalysed by polyphosphate glucokinase: RHPLAN_25780.
* alpha-D-Glucose 6-phosphate <=> beta-D-Glucose 6-phosphate (R02739, EC 5.3.1.9). Catalysed by glucose-6-phosphate isomerase: RHPLAN_15520; transaldolase / glucose-6-phosphate isomerase: RHPLAN_25730.
* alpha-D-Glucose 6-phosphate <=> beta-D-Fructose 6-phosphate (R02740, EC 5.3.1.9). Catalysed by glucose-6-phosphate isomerase: RHPLAN_15520; transaldolase / glucose-6-phosphate isomerase: RHPLAN_25730.
* Pyruvate <=> Phosphoenolpyruvate. ATP + Pyruvate + Orthophosphate <=> AMP + Phosphoenolpyruvate + Diphosphate (R00206, EC 2.7.9.1). Catalysed by pyruvate, orthophosphate dikinase: RHPLAN_25300.
* Acetyl-CoA => Acetate. ATP + Acetate + CoA <=> ADP + Acetyl-CoA + Orthophosphate (R00229, EC 6.2.1.13). Catalysed by acetate---CoA ligase (ADP-forming): RHPLAN_20630, RHPLAN_62510.
* Acetate => Acetyl-CoA. ATP + Acetate + CoA <=> AMP + Diphosphate + Acetyl-CoA (R00235, EC 6.2.1.1). Catalysed by acetyl-CoA synthetase: RHPLAN_01800, RHPLAN_61290.
* 2-(alpha-Hydroxyethyl)thiamine diphosphate => Acetaldehyde. Acetaldehyde + Thiamin diphosphate <=> 2-(alpha-Hydroxyethyl)thiamine diphosphate (R00755, EC 4.1.1.1). Catalysed by pyruvate decarboxylase: RHPLAN_12660.
* Acetaldehyde <=> Acetate. Acetaldehyde + NAD+ + H2O <=> Acetate + NADH + H+ (R00710, EC 1.2.1.3). Catalysed by aldehyde dehydrogenase (NAD+): RHPLAN_33890.
* Ethanol <=> Acetaldehyde. Ethanol + NAD+ <=> Acetaldehyde + NADH + H+ (R00754, EC 1.1.1.1). Catalysed by S-(hydroxymethyl)glutathione dehydrogenase / alcohol dehydrogenase: RHPLAN_27630, RHPLAN_41100; alcohol dehydrogenase, propanol-preferring: RHPLAN_00540, RHPLAN_08290, RHPLAN_70140.
* D-Glucose 1-phosphate <=> alpha-D-Glucose 6-phosphate (R00959, EC 5.4.2.2). Catalysed by phosphomannomutase / phosphoglucomutase: RHPLAN_67310.
* Ethanol <=> Acetaldehyde. Ethanol + 2 Ferricytochrome c <=> 2 Ferrocytochrome c + Acetaldehyde + 2 H+ (R05198, EC 1.1.2.8). Catalysed by alcohol dehydrogenase (cytochrome c): RHPLAN_21510, RHPLAN_21530, RHPLAN_21580, RHPLAN_21650, RHPLAN_34730, RHPLAN_57980, RHPLAN_58260.

[Compounds on the reference map, across all species]
Pyruvate; Acetyl-CoA; D-Glucose; Acetate; Oxaloacetate; Thiamin diphosphate; Phosphoenolpyruvate; Acetaldehyde; D-Fructose 6-phosphate; D-Glucose 1-phosphate; Glycerone phosphate; D-Glyceraldehyde 3-phosphate; (S)-Lactate; 3-Phospho-D-glycerate; beta-D-Glucose; 3-Phospho-D-glyceroyl phosphate; alpha-D-Glucose; D-Fructose 1,6-bisphosphate; Ethanol; 2-Phospho-D-glycerate; alpha-D-Glucose 6-phosphate; 2,3-Bisphospho-D-glycerate; beta-D-Glucose 6-phosphate; Salicin; 2-(alpha-Hydroxyethyl)thiamine diphosphate; Arbutin; Arbutin 6-phosphate; Salicin 6-phosphate; Enzyme N6-(lipoyl)lysine; Enzyme N6-(dihydrolipoyl)lysine; [Dihydrolipoyllysine-residue acetyltransferase] S-acetyldihydrolipoyllysine

[Modules complete in this genome]
* Glycolysis, core module involving three-carbon compounds (M00002)
* Gluconeogenesis, oxaloacetate => fructose-6P (M00003)
* Pyruvate oxidation, pyruvate => acetyl-CoA (M00307)

[Related pathways]
* Citrate cycle (TCA cycle); Pentose phosphate pathway; Starch and sucrose metabolism; Pyruvate metabolism; Propanoate metabolism; Carbon fixation in photosynthetic organisms
